Organism: Prasinoderma coloniale
Source: MapMan bin assignment (PLAZA 5.0)

Type-I-residues E3 ligase (1):
PRCOL_00001936

Type-II-residues E3 ligase (1):
PRCOL_00001994

MapMan bin: Protein homeostasis > ubiquitin-proteasome system > N-degron pathways > Arg/N-degron pathway > Arg/N-recognin activities
Identifier: 19.2.1.2.2
Parent bin: Protein homeostasis > ubiquitin-proteasome system > N-degron pathways > Arg/N-degron pathway
Child terms with annotated genes: Protein homeostasis > ubiquitin-proteasome system > N-degron pathways > Arg/N-degron pathway > Arg/N-recognin activities > type-I-residues E3 ubiquitin ligase (PRT6) (1); Protein homeostasis > ubiquitin-proteasome system > N-degron pathways > Arg/N-degron pathway > Arg/N-recognin activities > type-II-residues E3 ubiquitin ligase (PRT1) (1)
